# Integrated stress response (ISR) signaling pathway - Tessaracoccus lapidicaptus
KEGG pathway tla04156
Organism: Tessaracoccus lapidicaptus (Prokaryotes > Bacteria > Actinomycetota > Tessaracoccus)
Derived from the reference map by orthology, which does not show that the pathway is active here.
Class: Cellular Processes > Cell growth and death

## Genes
TLA_TLA_00344: tRNA-Met [K14230]
TLA_TLA_02400: tRNA-Met [K14230]
TLA_TLA_02957: tRNA-Met [K14230]
dnaK (TLA_TLA_01235): Chaperone protein DnaK [K04043]
groL1 (TLA_TLA_00852): 60 kDa chaperonin 1 [K04077; EC 5.6.1.7]
groL2 (TLA_TLA_01059): 60 kDa chaperonin 2 [K04077; EC 5.6.1.7]
